# RNA processing > pre-mRNA splicing > U2-type-intron-specific major spliceosome > U1 small nuclear ribonucleoprotein particle (snRNP) > accessory protein activities

Organism: Aquilegia oxysepala
Source: MapMan bin assignment (PLAZA 5.0)

RNA processing > pre-mRNA splicing > U2-type-intron-specific major spliceosome > U1 small nuclear ribonucleoprotein particle (snRNP) > accessory protein activities > pre-mRNA splicing factor (RBM25) (1):
Aqoxy3G02990_Aqoxy3G02991

RNA processing > pre-mRNA splicing > U2-type-intron-specific major spliceosome > U1 small nuclear ribonucleoprotein particle (snRNP) > accessory protein activities > pre-mRNA-processing protein (LUC7) (2):
Aqoxy2G04143, Aqoxy7G00756

RNA processing > pre-mRNA splicing > U2-type-intron-specific major spliceosome > U1 small nuclear ribonucleoprotein particle (snRNP) > accessory protein activities > pre-mRNA-processing protein (PRP39) (3):
Aqoxy2G03747, Aqoxy7G02303, Aqoxy1G01843

RNA processing > pre-mRNA splicing > U2-type-intron-specific major spliceosome > U1 small nuclear ribonucleoprotein particle (snRNP) > accessory protein activities > pre-mRNA-processing protein (PRP40A/B) (2):
Aqoxy1G00259, Aqoxy6G02485

RNA processing > pre-mRNA splicing > U2-type-intron-specific major spliceosome > U1 small nuclear ribonucleoprotein particle (snRNP) > accessory protein activities > pre-mRNA-processing protein (PRP40C) (1):
Aqoxy3G04280

Identifier: 16.2.1.1.5
Parent bin: RNA processing > pre-mRNA splicing > U2-type-intron-specific major spliceosome > U1 small nuclear ribonucleoprotein particle (snRNP)
Child terms with annotated genes: RNA processing > pre-mRNA splicing > U2-type-intron-specific major spliceosome > U1 small nuclear ribonucleoprotein particle (snRNP) > accessory protein activities > pre-mRNA splicing factor (RBM25) (1); RNA processing > pre-mRNA splicing > U2-type-intron-specific major spliceosome > U1 small nuclear ribonucleoprotein particle (snRNP) > accessory protein activities > pre-mRNA-processing protein (LUC7) (2); RNA processing > pre-mRNA splicing > U2-type-intron-specific major spliceosome > U1 small nuclear ribonucleoprotein particle (snRNP) > accessory protein activities > pre-mRNA-processing protein (PRP39) (3); RNA processing > pre-mRNA splicing > U2-type-intron-specific major spliceosome > U1 small nuclear ribonucleoprotein particle (snRNP) > accessory protein activities > pre-mRNA-processing protein (PRP40A/B) (2); RNA processing > pre-mRNA splicing > U2-type-intron-specific major spliceosome > U1 small nuclear ribonucleoprotein particle (snRNP) > accessory protein activities > pre-mRNA-processing protein (PRP40C) (1)
